IMP biosynthesis via salvage pathway in Maridesulfovibrio gilichinskyi

Class: Purine metabolism. Proteins placed by automatic annotation (unreviewed entries).

Sub-pathway: IMP from hypoxanthine
Step 1 of 1: hypoxanthine phosphoribosyltransferase (EC 2.4.2.8). Genes: SAMN06295933_2920 (A0A1X7EGY1)
  IMP + diphosphate = hypoxanthine + 5-phospho-alpha-D-ribose 1-diphosphate [RHEA:17973]
  GMP + diphosphate = guanine + 5-phospho-alpha-D-ribose 1-diphosphate [RHEA:25424]
